Organism: Halosimplex pelagicum. Proteins placed by automatic annotation (unreviewed entries).

Sub-pathway: L-valine from pyruvate
Step 1 of 4: acetolactate synthase (EC 2.2.1.6). Genes: ilvB (HZS54_17560, A0A7D5TCY0)
  2 pyruvate + H(+) = (2S)-2-acetolactate + CO2 [RHEA:25249]
Step 2 of 4: ketol-acid reductoisomerase (NADP(+)) (EC 1.1.1.86); ketol-acid reductoisomerase [NAD(P)(+)] (EC 1.1.1.383); ketol-acid reductoisomerase (NAD(+)) (EC 1.1.1.382). Genes: ilvC (HZS54_17570, A0A7D5T5C9)
  (2R)-2,3-dihydroxy-3-methylbutanoate + NADP(+) = (2S)-2-acetolactate + NADPH + H(+) [RHEA:22068]
  (2R,3R)-2,3-dihydroxy-3-methylpentanoate + NADP(+) = (S)-2-ethyl-2-hydroxy-3-oxobutanoate + NADPH + H(+) [RHEA:13493]
  (2R)-2,3-dihydroxy-3-methylbutanoate + NAD(+) = (2S)-2-acetolactate + NADH + H(+) [RHEA:30627]
Step 3 of 4: dihydroxy-acid dehydratase (EC 4.2.1.9). Genes: ilvD (HZS54_03195, A0A7D5PDU4)
  (2R)-2,3-dihydroxy-3-methylbutanoate = 3-methyl-2-oxobutanoate + H2O [RHEA:24809]
  (2R,3R)-2,3-dihydroxy-3-methylpentanoate = (S)-3-methyl-2-oxopentanoate + H2O [RHEA:27694]
Step 4 of 4: branched-chain-amino-acid transaminase (EC 2.6.1.42). Genes: ilvE (HZS54_01895, A0A7D5P4D2)
  L-valine + 2-oxoglutarate = 3-methyl-2-oxobutanoate + L-glutamate [RHEA:24813]
  L-leucine + 2-oxoglutarate = 4-methyl-2-oxopentanoate + L-glutamate [RHEA:18321]
  L-isoleucine + 2-oxoglutarate = (S)-3-methyl-2-oxopentanoate + L-glutamate [RHEA:24801]

Not placed at a step:
Other members. Genes: ilvN (HZS54_17565, A0A7D5TB28)

Pathway: L-valine biosynthesis (amino-acid biosynthesis) in Halosimplex pelagicum.
